Organism: Pseudomonas moorei. Proteins placed by automatic annotation (unreviewed entries).

Sub-pathway: acetyl-CoA from acetate
Step 2 of 2: phosphate acetyltransferase (EC 2.3.1.8). Genes: SAMN04490195_0269 (A0A1H0XY18)
  acetyl-CoA + phosphate = acetyl phosphate + CoA [RHEA:19521]

Pathway: acetyl-CoA biosynthesis (metabolic intermediate biosynthesis) in Pseudomonas moorei.
